A KEGG organism pathway
Organism: Paucimonas lemoignei (Prokaryotes > Bacteria > Betaproteobacteria > Paucimonas)
The steps and any description are KEGG's general ones. This genome's genes are matched to them by orthology.

Reaction sequence 1 (genes listed for only part of it)
(1) Sulfur-carrier protein => Adenylyl-[sulfur-carrier protein]. Reaction R07459. No gene is listed for this step.
(2) Adenylyl-[sulfur-carrier protein] => Thiocarboxy-[sulfur-carrier protein]. [Enzyme]-S-sulfanylcysteine + Adenylyl-[sulfur-carrier protein] + Reduced acceptor <=> AMP + Thiocarboxy-[sulfur-carrier protein] + [Enzyme]-cysteine + Acceptor (R07461, EC 2.8.1.4). Catalysed by tRNA uracil 4-sulfurtransferase: thiI (NCTC10937_04986).
(3) New starting compound: Glycine => Iminoglycine. Glycine + Oxygen <=> Iminoglycine + Hydrogen peroxide (R07463, EC 1.4.3.19). Catalysed by glycine oxidase: thiO_1 (NCTC10937_00954).
(4) 1-Deoxy-D-xylulose 5-phosphate + Iminoglycine + Thiocarboxy-[sulfur-carrier protein] => 2-[(2R,5Z)-2-Carboxy-4-methylthiazol-5(2H)-ylidene]ethyl phosphate. 1-Deoxy-D-xylulose 5-phosphate + Iminoglycine + Thiocarboxy-[sulfur-carrier protein] <=> 2-[(2R,5Z)-2-Carboxy-4-methylthiazol-5(2H)-ylidene]ethyl phosphate + Sulfur-carrier protein + 2 H2O (R10247, EC 2.8.1.10). Catalysed by thiazole synthase: thiG (NCTC10937_00358).
(5) 2-[(2R,5Z)-2-Carboxy-4-methylthiazol-5(2H)-ylidene]ethyl phosphate => 2-(2-Carboxy-4-methylthiazol-5-yl)ethyl phosphate. Reaction R09977. No gene is listed for this step.
(6) New starting compound: Aminoimidazole ribotide => 4-Amino-2-methyl-5-(phosphooxymethyl)pyrimidine. Aminoimidazole ribotide + S-Adenosyl-L-methionine <=> 4-Amino-2-methyl-5-(phosphooxymethyl)pyrimidine + 5'-Deoxyadenosine + L-Methionine + Formate + CO (R03472, EC 4.1.99.17). Catalysed by phosphomethylpyrimidine synthase: thiC (NCTC10937_00723).
(7) 4-Amino-2-methyl-5-(phosphooxymethyl)pyrimidine => 4-Amino-5-hydroxymethyl-2-methylpyrimidine diphosphate. ATP + 4-Amino-2-methyl-5-(phosphooxymethyl)pyrimidine <=> ADP + 4-Amino-5-hydroxymethyl-2-methylpyrimidine diphosphate (R04509, EC 2.7.4.7). Catalysed by hydroxymethylpyrimidine/phosphomethylpyrimidine kinase: thiD (NCTC10937_04762).
(8) 4-Amino-5-hydroxymethyl-2-methylpyrimidine diphosphate + 2-(2-Carboxy-4-methylthiazol-5-yl)ethyl phosphate => Thiamin monophosphate. 4-Amino-5-hydroxymethyl-2-methylpyrimidine diphosphate + 2-(2-Carboxy-4-methylthiazol-5-yl)ethyl phosphate <=> Thiamin monophosphate + Diphosphate + CO2 (R10712, EC 2.5.1.3). Catalysed by thiamine-phosphate pyrophosphorylase: thiE (NCTC10937_04763).
(9) Thiamin monophosphate => Thiamin diphosphate. ATP + Thiamin monophosphate <=> ADP + Thiamin diphosphate (R00617, EC 2.7.4.16). Catalysed by thiamine-monophosphate kinase: thiL (NCTC10937_04817).

Reaction sequence 2 (genes listed for only part of it)
(1) 5-(2-Hydroxyethyl)-4-methylthiazole => 4-Methyl-5-(2-phosphooxyethyl)thiazole. Reaction R04448. No gene is listed for this step.
(2) New starting compound: 4-Amino-5-hydroxymethyl-2-methylpyrimidine => 4-Amino-2-methyl-5-(phosphooxymethyl)pyrimidine. ATP + 4-Amino-5-hydroxymethyl-2-methylpyrimidine <=> ADP + 4-Amino-2-methyl-5-(phosphooxymethyl)pyrimidine (R03471, EC 2.7.1.49). Catalysed by hydroxymethylpyrimidine/phosphomethylpyrimidine kinase: thiD.
(3) 4-Amino-2-methyl-5-(phosphooxymethyl)pyrimidine => 4-Amino-5-hydroxymethyl-2-methylpyrimidine diphosphate. Reaction R04509 (thiD), as in step 7 of reaction sequence 1.
(4) 4-Amino-5-hydroxymethyl-2-methylpyrimidine diphosphate + 4-Methyl-5-(2-phosphooxyethyl)thiazole => Thiamin monophosphate. 4-Amino-5-hydroxymethyl-2-methylpyrimidine diphosphate + 4-Methyl-5-(2-phosphooxyethyl)thiazole <=> Diphosphate + Thiamin monophosphate (R03223, EC 2.5.1.3). Catalysed by thiamine-phosphate pyrophosphorylase: thiE.

Further reactions
- Thiamin monophosphate => Thiamine. Thiamin monophosphate + H2O <=> Thiamine + Orthophosphate (R02135, EC 3.1.3.100). Catalysed by ribosome biogenesis GTPase / thiamine phosphate phosphatase: rsgA (NCTC10937_00746).
- Thiamin diphosphate => Thiamin monophosphate. Thiamin diphosphate + H2O <=> Thiamin monophosphate + Orthophosphate (R00615, EC 3.6.1.-). Catalysed by ribosome biogenesis GTPase / thiamine phosphate phosphatase: rsgA.
- Thiamin diphosphate => Thiamin triphosphate. Thiamin diphosphate + ADP <=> Thiamin triphosphate + AMP (R11319, EC 2.7.4.3). Catalysed by adenylate kinase: adk (NCTC10937_01441).
- D-Glyceraldehyde 3-phosphate + Pyruvate => 1-Deoxy-D-xylulose 5-phosphate. Pyruvate + D-Glyceraldehyde 3-phosphate <=> 1-Deoxy-D-xylulose 5-phosphate + CO2 (R05636, EC 2.2.1.7). Catalysed by 1-deoxy-D-xylulose-5-phosphate synthase: dxs_2 (NCTC10937_04813).
- [Enzyme]-cysteine + L-Cysteine => [Enzyme]-S-sulfanylcysteine. [Enzyme]-cysteine + L-Cysteine <=> [Enzyme]-S-sulfanylcysteine + L-Alanine (R07460, EC 2.8.1.7). Catalysed by cysteine desulfurase: iscS_1 (NCTC10937_01352), iscS_2 (NCTC10937_03561).

This pathway is Thiamine metabolism - Paucimonas lemoignei.
KEGG pathway plg00730
Class: Metabolism > Metabolism of cofactors and vitamins
